Glutathione biosynthesis in Acetobacter syzygii

Class: Sulfur metabolism. Proteins placed by automatic annotation (unreviewed entries).

Sub-pathway: glutathione from L-cysteine and L-glutamate
Step 2 of 2: glutathione synthase (EC 6.3.2.3). Genes: gshB (B9K05_06995, A0A270BQ04)
  gamma-L-glutamyl-L-cysteine + glycine + ATP = glutathione + ADP + phosphate + H(+) [RHEA:13557]
